# Biosynthesis of unsaturated fatty acids - Pseudomonas siliginis
KEGG pathway psii01040
Organism: Pseudomonas siliginis (Prokaryotes > Bacteria > other Gammaproteobacteria > Pseudomonas)
Genes are placed on KEGG's reference pathway by orthology. The organism may not use every step.
Only part of this genome's gene assignments is listed here.
Class: Metabolism > Lipid metabolism

Reactions
* Palmitoyl-CoA => Hexadecanoic acid. Palmitoyl-CoA + H2O <=> CoA + Hexadecanoic acid (R01274, EC 3.1.2.20, 3.1.2.-). Catalysed by acyl-CoA thioesterase II: tesB (NF676_23490); acyl-CoA thioesterase: NF676_27080.
